A KEGG organism pathway
Organism: Parasphaerochaeta coccoides (Prokaryotes > Bacteria > Spirochaetota > Parasphaerochaeta)
Projected from a reference pathway through KEGG orthologs, so not all of it need apply to this organism.

## Interactions and regulation (reference wiring, genes placed by orthology)
Orthophosphate is linked to Spico_0393 [phoR]/Spico_0421 [phoR] (relation type not given).
Spico_0393 [phoR]/Spico_0421 [phoR] activates Spico_0422 [phoB1] by phosphorylation.
Spico_0422 [phoB1] induces expression of Spico_0158 [ALP].
Spico_0178 [yesM] group (Spico_0178 [yesM], Spico_1382 [yesM], Spico_1402 [yesM], Spico_1740 [yesM]) activates Spico_0177 [yesN] group (Spico_0177 [yesN], Spico_1206 [yesN], Spico_1381 [yesN], Spico_1401 [yesN], Spico_1624 [yesN], Spico_1741 [yesN]) by phosphorylation.

## Genes
Spico_0393: integral membrane sensor signal transduction histidine kinase [K07636; EC 2.7.13.3]
Spico_0421: multi-sensor signal transduction histidine kinase [K07636; EC 2.7.13.3]
Spico_0422: two component transcriptional regulator, winged helix family [K07658]
Spico_0158: Alkaline phosphatase [K01077; EC 3.1.3.1]
Spico_0435: phosphate binding protein [K02040]
Spico_0001: chromosomal replication initiator protein DnaA [K02313]
Spico_1745: citrate lyase ligase [K01910; EC 6.2.1.22]
Spico_1750: Citrate lyase acyl carrier protein [K01646]
Spico_1749: Citryl-CoA lyase [K01644; EC 4.1.3.34]
Spico_1748: citrate lyase, alpha subunit [K01643; EC 2.8.3.10]
Spico_1744: holo-ACP synthase CitX [K13927; EC 2.7.7.61, 2.4.2.52]
Spico_1680: Malate dehydrogenase (oxaloacetate-decarboxylating) (NADP(+)) [K00027; EC 1.1.1.38]
Spico_1782: L-glutamine synthetase [K01915; EC 6.3.1.2]
Spico_1352: two component, sigma54 specific, transcriptional regulator, Fis family [K07714]
Spico_1586: RNA polymerase, sigma 54 subunit, RpoN [K03092]
Spico_1317: putative transcriptional regulator, Crp/Fnr family [K10914]
Spico_0178: integral membrane sensor signal transduction histidine kinase [K07718; EC 2.7.13.3]
Spico_1382: integral membrane sensor signal transduction histidine kinase [K07718; EC 2.7.13.3]
Spico_1402: multi-sensor signal transduction histidine kinase [K07718; EC 2.7.13.3]
Spico_1740: integral membrane sensor signal transduction histidine kinase [K07718; EC 2.7.13.3]
Spico_0177: two component transcriptional regulator, AraC family [K07720]
Spico_1206: two component transcriptional regulator, AraC family [K07720]
Spico_1381: two component transcriptional regulator, AraC family [K07720]
Spico_1401: two component transcriptional regulator, AraC family [K07720]
Spico_1624: two component transcriptional regulator, AraC family [K07720]
Spico_1741: two component transcriptional regulator, AraC family [K07720]
Spico_0157: Pectinesterase [K01051; EC 3.1.1.11]

This pathway is Two-component system - Parasphaerochaeta coccoides.
KEGG pathway scc02020
Class: Environmental Information Processing > Signal transduction
